NAD metabolism in Plesiomonas shigelloides GN7
Subsystem of AGORA2 Plesiomonas shigelloides GN7, a genome-scale metabolic model of Plesiomonas shigelloides GN7, version 2.01. It holds 17 reactions and 16 genes.
Reactions are grouped by the subsystem they have in other AGORA2 strains.

reaction | equation | compartment | EC | gene rule | PMID
L-aspartate oxidase | L-aspartate + Water + O2 → Hydrogen peroxide + Ammonium + Oxaloacetate | cytoplasm | 1.4.3.16 | Plesiomonas_shigelloides_GN7__.RAST.CDS.3448 | -
L-aspartate oxidase | L-aspartate + Fumarate → proton + Iminoaspartate + Succinate | cytoplasm | 1.4.3.16 | - | -
quinolinate synthase | Dihydroxyacetone phosphate + Iminoaspartate → 2 Water + hydrogenphosphate + quinolinate(2-) | cytoplasm | 4.1.99.- | Plesiomonas_shigelloides_GN7__.RAST.CDS.63 | -
Nicotinate-Nucleotide Diphosphorylase (Carboxylating) | 2 proton + 5-Phospho-alpha-D-ribose 1-diphosphate + quinolinate(2-) → Carbon dioxide + Nicotinate D-ribonucleotide + Diphosphate | cytoplasm | 2.4.2.19 | Plesiomonas_shigelloides_GN7__.RAST.CDS.2729 | -
Nicotinate-Nucleotide Adenylyltransferase | ATP + proton + Nicotinate D-ribonucleotide → Deamino-NAD+ + Diphosphate | cytoplasm | 2.7.7.1, 2.7.7.18 | Plesiomonas_shigelloides_GN7__.RAST.CDS.440 | -
NAD synthase (nh3) | ATP + Deamino-NAD+ + Ammonium → AMP + proton + Nicotinamide adenine dinucleotide + Diphosphate | cytoplasm | 6.3.1.5, 6.3.5.1 | Plesiomonas_shigelloides_GN7__.RAST.CDS.3179 | -
NAD Synthase (Glutamine-Hydrolysing) | ATP + Deamino-NAD+ + L-glutamine + Water → AMP + L-glutamate + proton + Nicotinamide adenine dinucleotide + Diphosphate | cytoplasm | 6.3.5.1 | Plesiomonas_shigelloides_GN7__.RAST.CDS.3179 | -
Nicotinate-nucleotide dimethylbenzimidazole phosphoribosyltransferase | 5,6-Dimethylbenzimidazole + Nicotinate D-ribonucleotide → N1-(5-Phospho-alpha-D-ribosyl)-5,6-dimethylbenzimidazole + proton + Nicotinate | cytoplasm | 2.4.2.21 | - | -
NAPRTase | proton + Nicotinate + 5-Phospho-alpha-D-ribose 1-diphosphate → Nicotinate D-ribonucleotide + Diphosphate | cytoplasm | 2.4.2.11 | Plesiomonas_shigelloides_GN7__.RAST.CDS.3190 | -
Nicotinate D-Ribonucleotide Phosphohydrolase | Water + Nicotinate D-ribonucleotide → Nicotinate D-ribonucleoside + hydrogenphosphate | cytoplasm | 3.1.3.-, 3.1.3.5 | Plesiomonas_shigelloides_GN7__.RAST.CDS.2969 or Plesiomonas_shigelloides_GN7__.RAST.CDS.1623 | -
nucleotide phosphatase | proton + Nicotinate + alpha-D-Ribose 1-phosphate ⇌ Nicotinate D-ribonucleoside + hydrogenphosphate | cytoplasm | 2.4.2.1 | Plesiomonas_shigelloides_GN7__.RAST.CDS.133 or Plesiomonas_shigelloides_GN7__.RAST.CDS.756 | -
L-aspartate oxidase | L-aspartate + O2 → Hydrogen peroxide + proton + Iminoaspartate | cytoplasm | 1.4.3.16 | Plesiomonas_shigelloides_GN7__.RAST.CDS.3448 | -
NAD Kinase | ATP + Nicotinamide adenine dinucleotide → ADP + proton + Nicotinamide adenine dinucleotide phosphate | cytoplasm | 2.7.1.23 | Plesiomonas_shigelloides_GN7__.RAST.CDS.3529 | -
NAD kinase (dTTP) | dTTP + Nicotinamide adenine dinucleotide → dTDP + proton + Nicotinamide adenine dinucleotide phosphate | cytoplasm | 2.7.1.23 | Plesiomonas_shigelloides_GN7__.RAST.CDS.3529 | -
Purine-Nucleoside Phosphorylase | hydrogenphosphate + N-Ribosylnicotinamide ⇌ proton + Nicotinamide + alpha-D-Ribose 1-phosphate | cytoplasm | 2.4.2.-, 2.4.2.1 | Plesiomonas_shigelloides_GN7__.RAST.CDS.133 or Plesiomonas_shigelloides_GN7__.RAST.CDS.756 or Plesiomonas_shigelloides_GN7__.RAST.CDS.2264 | -
nicotinamidase | Water + Nicotinamide → Nicotinate + Ammonium | cytoplasm | 3.5.1.19 | Plesiomonas_shigelloides_GN7__.RAST.CDS.3584 | -
NAD(P) transhydrogenase (B-specific) | Nicotinamide adenine dinucleotide + Nicotinamide adenine dinucleotide phosphate - reduced ⇌ Nicotinamide adenine dinucleotide - reduced + Nicotinamide adenine dinucleotide phosphate | cytoplasm | 1.6.1.1 | Plesiomonas_shigelloides_GN7__.RAST.CDS.3388 or Plesiomonas_shigelloides_GN7__.RAST.CDS.3193 or Plesiomonas_shigelloides_GN7__.RAST.CDS.3192 | -